# Coenzyme metabolism > thiamine pyrophosphate biosynthesis > hydroxymethylpyrimidine diphosphate biosynthesis > thiamine monophosphate phosphatase (Th2)

Organism: Zea mays
Source: MapMan bin assignment (PLAZA 5.0)

Genes assigned to this bin (2):
- LOC103653246 (thiaminase1)
- LOC100275585 (thiaminase2)

Identifier: 7.2.1.3
Parent bin: Coenzyme metabolism > thiamine pyrophosphate biosynthesis > hydroxymethylpyrimidine diphosphate biosynthesis
